Gluconeogenesis in Georgenia soli

Class: Carbohydrate biosynthesis. Proteins placed by automatic annotation (unreviewed entries).

Member: phosphoenolpyruvate carboxykinase (GTP) (EC 4.1.1.32). Genes: pckG (ATJ97_2712, A0A2A9ENS7)
  oxaloacetate + GTP = phosphoenolpyruvate + GDP + CO2 [RHEA:10388]
Member: triose-phosphate isomerase (EC 5.3.1.1). Genes: tpiA (ATJ97_0614, A0A2A9EH20)
  D-glyceraldehyde 3-phosphate = dihydroxyacetone phosphate [RHEA:18585]
